Organism: Carica papaya
Source: MapMan bin assignment (PLAZA 5.0)

Genes assigned to this bin (1):
- Cpa.g.sc211.28

MapMan bin: RNA processing > organelle machinery > RNA modification > C-to-U RNA editing > PPR-type RNA editing factor activities > RNA editing factor (MEF7)
Identifier: 16.11.3.3.4.5
Parent bin: RNA processing > organelle machinery > RNA modification > C-to-U RNA editing > PPR-type RNA editing factor activities
